Tetrahydrofolate biosynthesis in Mycoplasmopsis alligatoris A21JP2

Class: Cofactor biosynthesis. Proteins placed by automatic annotation (unreviewed entries).

Other members. Genes: folA (MALL_0417, D4XWL1)
